# Biosynthesis of unsaturated fatty acids - Bradyrhizobium symbiodeficiens
KEGG pathway bsym01040
Organism: Bradyrhizobium symbiodeficiens (Prokaryotes > Bacteria > Alphaproteobacteria > Bradyrhizobium)
Derived from the reference map by orthology, which does not show that the pathway is active here.
Class: Metabolism > Lipid metabolism

[Reactions]
- Palmitoyl-CoA => Hexadecanoic acid. Palmitoyl-CoA + H2O <=> CoA + Hexadecanoic acid (R01274, EC 3.1.2.2, 3.1.2.20, 3.1.2.-). Catalysed by acyl-CoA thioesterase I: CIT39_32180; acyl-CoA thioesterase II: tesB (CIT39_31455); acyl-CoA thioesterase: CIT39_05405.
- Stearoyl-CoA => Oleoyl-CoA. Stearoyl-CoA + 2 Ferrocytochrome b5 + Oxygen + 2 H+ <=> Oleoyl-CoA + 2 Ferricytochrome b5 + 2 H2O (R02222, EC 1.14.19.1). Catalysed by stearoyl-CoA desaturase (Delta-9 desaturase): CIT39_13725, CIT39_26070.
- Palmitoyl-CoA => Palmitoleoyl-CoA. Palmitoyl-CoA + 2 Ferrocytochrome b5 + Oxygen + 2 H+ <=> Palmitoleoyl-CoA + 2 Ferricytochrome b5 + 2 H2O (R12173, EC 1.14.19.1). Catalysed by stearoyl-CoA desaturase (Delta-9 desaturase): CIT39_13725, CIT39_26070.
